One subsystem of Gut microbiome atlas model msp_0137, a genome-scale metabolic model of unclassified Prevotella (metagenomic species pangenome msp_0137): 14 reactions.
The model file names no subsystems; reactions are grouped by the subsystem or pathway that their identifiers have in BiGG, VMH, KEGG or MetaCyc, so a group may be only a fragment of its pathway.

1. N6-Acetyl-LL-2,6-diaminoheptanedioate amidohydrolase, EC 3.5.1.47
   H2O + N-acetyl-LL-2,6-diaminopimelate => Acetate + LL-2,6-Diaminopimelate  (cytosol)

2. N-Succinyl-LL-2,6-diaminoheptanedioate amidohydrolase, EC 3.5.1.18
   H2O + N-Succinyl-L-2,6-diaminopimelate <=> Succinate + LL-2,6-Diaminopimelate  (cytosol)

3. LL-2,6-Diaminoheptanedioate 2-epimerase, EC 5.1.1.7
   LL-2,6-Diaminopimelate <=> meso-2,6-Diaminopimelate  (cytosol)

4. meso-2,6-Diaminoheptanedioate carboxy-lyase, EC 4.1.1.20
   H+ + meso-2,6-Diaminopimelate => CO2 + L-Lysine  (cytosol)

5. N6-(L-1,3-Dicarboxypropyl)-L-lysine:NAD+ oxidoreductase, EC 1.5.1.7
   NADH + 2-Oxoglutarate + L-Lysine + H+ => H2O + NAD + Saccharopine  (cytosol)

6. meso-2,6-diaminoheptanedioate:NADP+ oxidoreductase (deaminating), EC 1.4.1.16
   H2O + NADP + meso-2,6-Diaminopimelate <=> NADPH + NH3 + H+ + L-2-Amino-6-oxopimelate  (cytosol)

7. UDP-N-acetylmuramoyl-L-alanyl-D-glutamate:meso-2,6-, EC 6.3.2.13
   ATP + meso-2,6-Diaminopimelate + UDP-N-acetylmuramoyl-L-alanyl-D-glutamate => ADP + Phosphate + H+ + UDP-N-acetylmuramoyl-L-alanyl-D-gamma-glutamyl-meso-2-6-diaminopimelate  (cytosol)

8. UDP-N-acetylmuramoyl-L-alanyl-D-glutamyl-meso-2,6-, EC 6.3.2.10, 6.3.2.15
   ATP + Ala-Ala + UDP-N-acetylmuramoyl-L-alanyl-D-gamma-glutamyl-meso-2-6-diaminopimelate => ADP + Phosphate + H+ + UDP-N-acetylmuramoyl-L-alanyl-D-glutamyl-6-carboxy-L-lysyl-D-alanyl- D-alanine  (cytosol)

9. LL-2,6-diaminoheptanedioate:2-oxoglutarate aminotransferase, EC 2.6.1.83
   2-Oxoglutarate + LL-2,6-Diaminopimelate => H2O + L-Glutamate + H+ + tetrahydrodipicolinate  (cytosol)

10. Acetyl-L,L-diaminopimelate aminotransferase, EC 2.6.1.-
   2-Oxoglutarate + N-acetyl-LL-2,6-diaminopimelate <=> L-Glutamate + L-2-Acetamido-6-oxopimelate  (cytosol)

11. N-Succinyl-L-2,6-diaminoheptanedioate:2-ocoglytarate, EC 2.6.1.17
   2-Oxoglutarate + N-Succinyl-L-2,6-diaminopimelate <=> L-Glutamate + N-Succinyl-L-2-amino-6-oxopimelate  (cytosol)

12. Acetyl-CoA:L-2,3,4,5-tetrahydrodipicolinate N2-acetyltransferase, EC 2.3.1.89
   H2O + Acetyl-CoA + tetrahydrodipicolinate <=> CoA + L-2-Acetamido-6-oxopimelate  (cytosol)

13. 2,3,4,5-Tetrahydrodipicolinate:NAD+ oxidoreductase, EC 1.3.1.26
   NAD + tetrahydrodipicolinate <=> NADH + H+ + Dihydrodipicolinate  (cytosol)

14. 2,3,4,5-Tetrahydrodipicolinate:NADP+ oxidoreductase, EC 1.3.1.26
   NADP + tetrahydrodipicolinate <=> NADPH + H+ + Dihydrodipicolinate  (cytosol)

Subsystem: Lysine biosynthesis